PSMG2
Organism: Homo sapiens
Evidence: text mining, prediction, high-throughput screens or automatic expansion of pathway diagrams; not curated as such by hand
Identifier: Q969U7
Protein name: Proteasome assembly chaperone 2

Text-mined or predicted regulation:
E2F4 (Transcription factor E2F4) regulates transcription of PSMG2 [HTRIdb, PAZAR, DoRothEA confidence D; PMID 17531812]
Transcription factors without a cited paper, each regulates transcription of PSMG2: ARID2, CXXC4, KMT2A, ZFX [ReMap, DoRothEA confidence D]; CEBPA, CTCF, E2F1, ETS1, STAT1 [PAZAR, DoRothEA confidence D]; FOXA1, HNF4A, HNF4G, RFX5, SP1, TCF4 [ENCODE-distal]